A KEGG organism pathway
Organism: Cyclobacterium amurskyense (Prokaryotes > Bacteria > Bacteroidota > Cyclobacterium)
Projected from a reference pathway through KEGG orthologs, so not all of it need apply to this organism.
Only part of this genome's gene assignments is listed here.

## Reaction sequence 1 (genes listed for only part of it)
Step 1: L-Methionine => S-Adenosyl-L-methionine. Reaction R00177.
Step 2: S-Adenosyl-L-methionine => S-Adenosyl-L-homocysteine. Reaction R04858.
Step 3: S-Adenosyl-L-homocysteine => L-Homocysteine. S-Adenosyl-L-homocysteine + H2O <=> Adenosine + L-Homocysteine (R00192, EC 3.13.2.1). Catalysed by adenosylhomocysteinase: CA2015_3358.
Step 4: L-Serine + L-Homocysteine => L-Cystathionine. L-Serine + L-Homocysteine <=> L-Cystathionine + H2O (R01290, EC 4.2.1.22). Catalysed by cystathionine beta-synthase: CA2015_2754.

## Further reactions
* S-Adenosyl-L-methionine <=> S-Adenosyl-L-homocysteine (R10404, EC 2.1.1.-). Catalysed by putative AdoMet-dependent methyltransferase: CA2015_4537.
* 2-Oxobutanoate <=> (S)-2-Aminobutanoate. (S)-2-Aminobutanoate + 2-Oxoglutarate <=> 2-Oxobutanoate + L-Glutamate (R10991, EC 2.6.1.42). Catalysed by branched-chain amino acid aminotransferase: CA2015_0258.
* 3-Sulfino-L-alanine => 3-Sulfinylpyruvate. 3-Sulfino-L-alanine + 2-Oxoglutarate <=> 3-Sulfinylpyruvate + L-Glutamate (R02619, EC 2.6.1.1). Catalysed by aspartate aminotransferase: CA2015_2096.
* Mercaptopyruvate => Pyruvate. Mercaptopyruvate + Thioredoxin <=> Hydrogen sulfide + Pyruvate + Thioredoxin disulfide (R03105, EC 2.8.1.2). Catalysed by thiosulfate/3-mercaptopyruvate sulfurtransferase: CA2015_3122.
* L-Cysteine <=> Mercaptopyruvate. L-Cysteine + 2-Oxoglutarate <=> Mercaptopyruvate + Glutamate (R00896, EC 2.6.1.1). Catalysed by aspartate aminotransferase: CA2015_2096.
* L-Cysteate <=> 3-Sulfopyruvate. L-Cysteate + 2-Oxoglutarate <=> 3-Sulfopyruvate + L-Glutamate (R02433, EC 2.6.1.1). Catalysed by aspartate aminotransferase: CA2015_2096.
* 3-Phosphonooxypyruvate <=> 3-Phospho-D-glycerate. 3-Phospho-D-glycerate + NAD+ <=> 3-Phosphonooxypyruvate + NADH + H+ (R01513, EC 1.1.1.95). Catalysed by D-3-phosphoglycerate dehydrogenase / 2-oxoglutarate reductase: CA2015_0921, CA2015_1163, CA2015_2970.
* (2R)-3-Sulfolactate <=> 3-Sulfopyruvate. (2R)-3-Sulfolactate + NAD+ <=> 3-Sulfopyruvate + NADH + H+ (R07136, EC 1.1.1.37). Catalysed by malate dehydrogenase: CA2015_2326.

The pathway described above: Cysteine and methionine metabolism - Cyclobacterium amurskyense
KEGG pathway camu00270
Class: Metabolism > Amino acid metabolism

Cysteine and methionine are sulfur-containing amino acids. Cysteine is synthesized from serine through different pathways in different organism groups. In bacteria and plants, cysteine is converted from serine (via acetylserine) by transfer of hydrogen sulfide. In animals, methionine-derived homocysteine is used as sulfur source and its condensation product with serine (cystathionine) is converted to cysteine. Cysteine is metabolized to pyruvate in multiple routes. Methionine is an essential amino acid, which animals cannot synthesize. In bacteria and plants, methionine is synthesized from aspartate. S-Adenosylmethionine (SAM), synthesized from methionine and ATP, is a methyl group donor in many important transfer reactions including DNA methylation for regulation of gene expression. SAM may also be used to regenerate methionine in the methionine salvage pathway.
